Lipoprotein biosynthesis (N-acyl transfer) in Sphingomonas chungangi

Class: Protein modification. Proteins placed by automatic annotation (unreviewed entries).

Member: apolipoprotein N-acyltransferase (EC 2.3.1.269). Genes: lnt (HZF05_21420, A0A838LGU6)
  N-terminal S-1,2-diacyl-sn-glyceryl-L-cysteinyl-[lipoprotein] + a glycerophospholipid = N-acyl-S-1,2-diacyl-sn-glyceryl-L-cysteinyl-[lipoprotein] + a 2-acyl-sn-glycero-3-phospholipid + H(+) [RHEA:48228]
